Nitrate reduction (assimilation) in Streptomyces corchorusii

Class: Nitrogen metabolism. Proteins placed by automatic annotation (unreviewed entries).

Member: assimilatory sulfite reductase (ferredoxin) (EC 1.8.7.1). Genes: AQJ11_02600 (A0A101QMG3)
  hydrogen sulfide + 6 oxidized [2Fe-2S]-[ferredoxin] + 3 H2O = sulfite + 6 reduced [2Fe-2S]-[ferredoxin] + 7 H(+) [RHEA:23132]
